A KEGG organism pathway
Organism: Actinoallomurus sp. NBC_01490 (Prokaryotes > Bacteria > Actinomycetota > Actinoallomurus)
The steps and any description are KEGG's general ones. This genome's genes are matched to them by orthology.

## Reaction sequence 1
(1) L-Ornithine <=> L-Glutamate 5-semialdehyde. L-Ornithine + 2-Oxoglutarate <=> L-Glutamate 5-semialdehyde + L-Glutamate (R00667, EC 2.6.1.13). Catalysed by ornithine--oxo-acid transaminase: rocD (OG417_43090).
(2) L-Glutamate 5-semialdehyde <=> (S)-1-Pyrroline-5-carboxylate. L-Glutamate 5-semialdehyde <=> (S)-1-Pyrroline-5-carboxylate + H2O (R03314). Non-enzymatic.
(3) (S)-1-Pyrroline-5-carboxylate <=> L-Proline. L-Proline + NAD+ <=> (S)-1-Pyrroline-5-carboxylate + NADH + H+ (R01248, EC 1.5.1.2). Catalysed by pyrroline-5-carboxylate reductase: proC (OG417_49735). Alternatively: L-Proline + NADP+ <=> (S)-1-Pyrroline-5-carboxylate + NADPH + H+ (R01251, EC 1.5.1.2). Catalysed by pyrroline-5-carboxylate reductase: proC.
(4) L-Proline => (S)-1-Pyrroline-5-carboxylate. L-Proline + Quinone <=> (S)-1-Pyrroline-5-carboxylate + Hydroquinone (R01253, EC 1.5.5.2). Catalysed by proline dehydrogenase: OG417_13170, OG417_49745.

## Reaction sequence 2
(1) L-Glutamate => L-Glutamyl 5-phosphate. ATP + L-Glutamate <=> ADP + L-Glutamyl 5-phosphate (R00239, EC 2.7.2.11). Catalysed by glutamate 5-kinase: proB (OG417_41835).
(2) L-Glutamyl 5-phosphate => L-Glutamate 5-semialdehyde. L-Glutamate 5-semialdehyde + Orthophosphate + NADP+ <=> L-Glutamyl 5-phosphate + NADPH + H+ (R03313, EC 1.2.1.41). Catalysed by glutamate-5-semialdehyde dehydrogenase: OG417_41830.
(3) L-Glutamate 5-semialdehyde <=> (S)-1-Pyrroline-5-carboxylate. L-Glutamate 5-semialdehyde <=> (S)-1-Pyrroline-5-carboxylate + H2O (R03314). Non-enzymatic.
(4) (S)-1-Pyrroline-5-carboxylate <=> L-Proline. Reaction R01251 (proC), as in step 3 of reaction sequence 1.

## Reaction sequence 3 (genes listed for only part of it)
(1) L-Arginine => L-Ornithine. L-Arginine + H2O <=> L-Ornithine + Urea (R00551, EC 3.5.3.1). Catalysed by arginase: OG417_01565. Alternatively: L-Arginine + 2 H2O <=> L-Ornithine + CO2 + 2 Ammonia (R13308, EC 3.5.3.27). Catalysed by arginine dihydrolase: OG417_43085.
(2) L-Ornithine => Putrescine. Reaction R00670. No gene is listed for this step.

## Reaction sequence 4 (genes listed for only part of it)
(1) L-Arginine => Agmatine. L-Arginine <=> Agmatine + CO2 (R00566, EC 4.1.1.19). Catalysed by arginine decarboxylase: OG417_31055; arginine decarboxylase: OG417_48505.
(2) Agmatine => Putrescine. Agmatine + H2O <=> Putrescine + Urea (R01157, EC 3.5.3.11). Catalysed by agmatinase: OG417_36000.
(3) New starting compound: S-Adenosyl-L-methionine => S-Adenosylmethioninamine. Reaction R00178. No gene is listed for this step.
(4) S-Adenosylmethioninamine + Putrescine => Spermidine. Reaction R01920. No gene is listed for this step.

## Further reactions
* N4-Acetylaminobutanal => 4-Acetamidobutanoate. N4-Acetylaminobutanal + NAD+ + H2O <=> 4-Acetamidobutanoate + NADH + H+ (R05050, EC 1.2.1.3). Catalysed by aldehyde dehydrogenase (NAD+): OG417_14520, OG417_32140, OG417_36930, OG417_45840.
* L-Arginine <=> Guanidinoacetate. L-Arginine + Glycine <=> L-Ornithine + Guanidinoacetate (R00565, EC 2.1.4.1). Catalysed by glycine amidinotransferase: OG417_44340.
* L-Glutamate 5-semialdehyde => L-Glutamate. L-Glutamate 5-semialdehyde + NADP+ + H2O <=> L-Glutamate + NADPH + H+ (R13148, EC 1.2.1.88). Catalysed by 1-pyrroline-5-carboxylate dehydrogenase: pruA (OG417_07595), pruA (OG417_13175).
* 4-Guanidinobutanamide => 4-Guanidinobutanoate. 4-Guanidinobutanamide + H2O <=> 4-Guanidinobutanoate + Ammonia (R03180, EC 3.5.1.4). Catalysed by amidase: OG417_00935, OG417_07630, OG417_14465, OG417_18510, OG417_23390, OG417_44085.
* 4-Aminobutanoate => 4-Guanidinobutanoate. L-Arginine + 4-Aminobutanoate <=> L-Ornithine + 4-Guanidinobutanoate (R01989, EC 2.1.4.1). Catalysed by glycine amidinotransferase: OG417_44340.
* 4-Aminobutyraldehyde => 4-Aminobutanoate. 4-Aminobutyraldehyde + NADP+ + H2O <=> 4-Aminobutanoate + NADPH + H+ (R01986, EC 1.2.1.3). Catalysed by aldehyde dehydrogenase (NAD+): OG417_14520, OG417_32140, OG417_36930, OG417_45840.
* 4-Aminobutyraldehyde => 4-Aminobutanoate. 4-Aminobutyraldehyde + NAD+ + H2O <=> 4-Aminobutanoate + NADH + H+ (R02549, EC 1.2.1.3). Catalysed by aldehyde dehydrogenase (NAD+): OG417_14520, OG417_32140, OG417_36930, OG417_45840.
* Creatinine <=> Creatine. Creatinine + H2O <=> Creatine (R01884, EC 3.5.2.10). Catalysed by creatinine amidohydrolase: OG417_38370.
* Creatinine => N-Methylhydantoin. Creatinine + H2O <=> N-Methylhydantoin + Ammonia (R02922, EC 3.5.4.21). Catalysed by cytosine/creatinine deaminase: OG417_52350.
* N-Methylhydantoin <=> N-Carbamoylsarcosine. ATP + N-Methylhydantoin + 2 H2O <=> ADP + Orthophosphate + N-Carbamoylsarcosine (R03187, EC 3.5.2.14). Catalysed by N-methylhydantoinase A: OG417_07045, OG417_20235, OG417_39860, OG417_51245, OG417_52580; N-methylhydantoinase B: OG417_07040, OG417_20240, OG417_39865, OG417_52585.
* L-Glutamate 5-semialdehyde => L-Glutamate. L-Glutamate 5-semialdehyde + NAD+ + H2O <=> L-Glutamate + NADH + H+ (R00245, EC 1.2.1.88). Catalysed by 1-pyrroline-5-carboxylate dehydrogenase: pruA.
* (S)-1-Pyrroline-5-carboxylate => L-Glutamate. (S)-1-Pyrroline-5-carboxylate + NAD+ + 2 H2O <=> L-Glutamate + NADH + H+ (R00707, EC 1.2.1.88). Catalysed by 1-pyrroline-5-carboxylate dehydrogenase: pruA.
* L-1-Pyrroline-3-hydroxy-5-carboxylate => Hydroxyproline. Hydroxyproline + NAD+ <=> L-1-Pyrroline-3-hydroxy-5-carboxylate + NADH + H+ (R03291, EC 1.5.1.2). Catalysed by pyrroline-5-carboxylate reductase: proC.
* L-1-Pyrroline-3-hydroxy-5-carboxylate => Hydroxyproline. Hydroxyproline + NADP+ <=> L-1-Pyrroline-3-hydroxy-5-carboxylate + NADPH + H+ (R03293, EC 1.5.1.2). Catalysed by pyrroline-5-carboxylate reductase: proC.
* L-4-Hydroxyglutamate semialdehyde => L-erythro-4-Hydroxyglutamate. L-erythro-4-Hydroxyglutamate + NADH + H+ <=> L-4-Hydroxyglutamate semialdehyde + NAD+ + H2O (R05051, EC 1.2.1.88). Catalysed by 1-pyrroline-5-carboxylate dehydrogenase: pruA.
* L-erythro-4-Hydroxyglutamate => (4R)-4-Hydroxy-2-oxoglutarate. L-erythro-4-Hydroxyglutamate + 2-Oxoglutarate <=> (4R)-4-Hydroxy-2-oxoglutarate + L-Glutamate (R05052, EC 2.6.1.1). Catalysed by aspartate aminotransferase: OG417_00990, OG417_05320, OG417_19905.
* L-1-Pyrroline-3-hydroxy-5-carboxylate => L-erythro-4-Hydroxyglutamate. L-1-Pyrroline-3-hydroxy-5-carboxylate + NAD+ + 2 H2O <=> L-erythro-4-Hydroxyglutamate + NADH + H+ (R04444, EC 1.2.1.88). Catalysed by 1-pyrroline-5-carboxylate dehydrogenase: pruA.
* L-1-Pyrroline-3-hydroxy-5-carboxylate => L-erythro-4-Hydroxyglutamate. L-1-Pyrroline-3-hydroxy-5-carboxylate + NADP+ + 2 H2O <=> L-erythro-4-Hydroxyglutamate + NADPH + H+ (R04445, EC 1.2.1.88). Catalysed by 1-pyrroline-5-carboxylate dehydrogenase: pruA.
* L-Proline <=> D-Proline (R01255, EC 5.1.1.4). Catalysed by proline racemase: OG417_11845, OG417_24230.
* Peptide => L-Proline. Peptide + H2O <=> L-Proline + Peptide (R00135, EC 3.4.11.5). Catalysed by proline iminopeptidase: OG417_12485, pip (OG417_21065), pip (OG417_29255).

The pathway described above: Arginine and proline metabolism - Actinoallomurus sp. NBC_01490
KEGG pathway actq00330
Class: Metabolism > Amino acid metabolism

## Modules complete in this genome
* Proline biosynthesis, glutamate => proline (M00015)
* Proline degradation, proline => glutamate (M00970)
* Proline metabolism (M00972)
